Organism: Prunus avium

Inferred computationally, by protein orthology, from the curated rice pathway; names of forms and residue numbers follow that pathway's proteins.

Steps:

(1) Lipoxygenase
Reaction: LINA + O2 -> 13-HPOD
Compartment: cytosol
Where:
  LINA = linoleic acid
  13-HPOD = 13(S)-HPODE

Pathway: Divinyl ether biosynthesis II (13-LOX)
Plant Reactome R-PAV-1119566; GO: ether biosynthetic process (GO:1901503)

Parent pathway: Secondary metabolism